Organism: Amycolatopsis eburnea. Proteins placed by automatic annotation (unreviewed entries).

Member: glucose-1-phosphate adenylyltransferase (EC 2.7.7.27). Genes: glgC (EIY87_41830, A0A3R9DCV5)
  alpha-D-glucose 1-phosphate + ATP + H(+) = ADP-alpha-D-glucose + diphosphate [RHEA:12120]
Member: maltokinase (EC 2.7.1.175). Genes: EIY87_43070 (A0A427SWC5)
  D-maltose + ATP = alpha-maltose 1-phosphate + ADP + H(+) [RHEA:31915]
Other members. Genes: glgB (EIY87_43075, A0A427SW95)

Pathway: glycogen biosynthesis (glycan biosynthesis) in Amycolatopsis eburnea.
